Galactose metabolism in Qipengyuania vulgaris

Class: Carbohydrate metabolism. Proteins placed by automatic annotation (unreviewed entries).

Member: UDP-glucose 4-epimerase (EC 5.1.3.2). Genes: galE (GRI69_04415, A0A844XQ95), galE (GRI69_10840, A0A844XS29)
  UDP-alpha-D-glucose = UDP-alpha-D-galactose [RHEA:22168]
